Pathway: Folate biosynthesis - Fervidicoccus fontis
KEGG pathway ffo00790
Organism: Fervidicoccus fontis (Prokaryotes > Archaea > Thermoproteota > Fervidicoccus)
Derived from the reference map by orthology, which does not show that the pathway is active here.
Class: Metabolism > Metabolism of cofactors and vitamins

Molybdenum cofactor biosynthesis, GTP => molybdenum cofactor (module M00880, partly present)
1. GTP => (8S)-3',8-Cyclo-7,8-dihydroguanosine 5'-triphosphate. GTP + S-Adenosyl-L-methionine + Reduced acceptor <=> (8S)-3',8-Cyclo-7,8-dihydroguanosine 5'-triphosphate + 5'-Deoxyadenosine + L-Methionine + Acceptor (R09394, EC 4.1.99.22). Catalysed by GTP 3',8-cyclase: FFONT_0194.
2. (8S)-3',8-Cyclo-7,8-dihydroguanosine 5'-triphosphate => Precursor Z. (8S)-3',8-Cyclo-7,8-dihydroguanosine 5'-triphosphate + H2O <=> Precursor Z + Diphosphate (R11372, EC 4.6.1.17). Catalysed by cyclic pyranopterin monophosphate synthase: FFONT_0195.
3. Precursor Z => Molybdopterin. Reaction R09395. No gene is listed for this step.
4. Molybdopterin => Adenylated molybdopterin. ATP + Molybdopterin <=> Diphosphate + Adenylated molybdopterin (R09726, EC 2.7.7.75). Catalysed by molybdopterin adenylyltransferase: FFONT_0191.
5. Adenylated molybdopterin => Molybdoenzyme molybdenum cofactor. Adenylated molybdopterin + Molybdate <=> Molybdoenzyme molybdenum cofactor + AMP + H2O (R09735, EC 2.10.1.1). Catalysed by molybdopterin molybdotransferase: FFONT_0192, FFONT_0193.

Further reactions
* 6-(Hydroxymethyl)-7,8-dihydropterin => 6-Hydroxymethyl-7,8-dihydropterin diphosphate. ATP + 6-(Hydroxymethyl)-7,8-dihydropterin <=> AMP + 6-Hydroxymethyl-7,8-dihydropterin diphosphate (R03503, EC 2.7.6.3). Catalysed by 2-amino-4-hydroxy-6-hydroxymethyldihydropteridine diphosphokinase: FFONT_0384.
* 7,8-Dihydroneopterin 3'-triphosphate => 6-Carboxy-5,6,7,8-tetrahydropterin. 7,8-Dihydroneopterin 3'-triphosphate + H2O <=> 6-Carboxy-5,6,7,8-tetrahydropterin + Acetaldehyde + Triphosphate (R09959, EC 4.1.2.50). Catalysed by 6-pyruvoyltetrahydropterin/6-carboxytetrahydropterin synthase: FFONT_0385.
* 7-Carboxy-7-carbaguanine => 7-Cyano-7-carbaguanine. 2 ATP + Ammonia + 7-Carboxy-7-carbaguanine <=> 2 AMP + 2 Diphosphate + 7-Cyano-7-carbaguanine (R09978, EC 6.3.4.20). Catalysed by 7-cyano-7-deazaguanine synthase: FFONT_0213.
* 7,8-Dihydroneopterin 3'-triphosphate => 6-Pyruvoyltetrahydropterin. 7,8-Dihydroneopterin 3'-triphosphate <=> 6-Pyruvoyltetrahydropterin + Triphosphate (R04286, EC 4.2.3.12). Catalysed by 6-pyruvoyltetrahydropterin/6-carboxytetrahydropterin synthase: FFONT_0385.
* GTP => 7,8-Dihydroneopterin 2',3'-cyclic phosphate. GTP + H2O <=> 7,8-Dihydroneopterin 2',3'-cyclic phosphate + Formate + Diphosphate (R10348, EC 3.5.4.39). Catalysed by GTP cyclohydrolase IV: FFONT_0386.
* 4-(beta-D-Ribofuranosyl)aniline 5'-phosphate + 6-Hydroxymethyl-7,8-dihydropterin diphosphate => N-[(7,8-Dihydropterin-6-yl)methyl]-4-(beta-D-ribofuranosyl)aniline 5'-phosphate. 6-Hydroxymethyl-7,8-dihydropterin diphosphate + 4-(beta-D-Ribofuranosyl)aniline 5'-phosphate <=> N-[(7,8-Dihydropterin-6-yl)methyl]-4-(beta-D-ribofuranosyl)aniline 5'-phosphate + Diphosphate (R10339, EC 2.5.1.105). Catalysed by 7,8-dihydropterin-6-yl-methyl-4-(beta-D-ribofuranosyl)aminobenzene 5'-phosphate synthase: FFONT_0691, FFONT_1374.
* 5-Phospho-alpha-D-ribose 1-diphosphate + 4-Hydroxybenzoate => 4-(beta-D-Ribofuranosyl)phenol 5'-phosphate. 5-Phospho-alpha-D-ribose 1-diphosphate + 4-Hydroxybenzoate <=> 4-(beta-D-Ribofuranosyl)phenol 5'-phosphate + CO2 + Diphosphate (R11102, EC 2.4.2.54). Catalysed by beta-ribofuranosylaminobenzene 5'-phosphate synthase: FFONT_0809.
